# amelogenesis imperfecta hypomaturation type 2A4

Organism: Mus musculus
Source: Rat Genome Database disease ontology annotations
Evidence codes: ISO sequence orthology

An amelogenesis imperfecta caused by homozygous mutation in the C4ORF26 gene on chromosome 4q21.

Genes annotated directly (1):
- Odaph (odontogenesis associated phosphoprotein): ISO from OMIM; ISO from ClinVar PMID:22901946

Identifier: DOID:0110062
Synonyms: AI2A4; amelogenesis imperfecta, hypomaturation type IIA4; amelogenesis imperfecta type IIA4
Parent terms: is a autosomal recessive disease; is a Amelogenesis Imperfecta Hypomaturation Type
